RNA processing > organelle machinery > RNA modification > C-to-U RNA editing > PPR-type RNA editing factor activities > RNA editing factor (ELI1)
Zostera marina, MapMan bin assignment (PLAZA 5.0)

Identifier: 16.11.3.3.4.47
Parent bin: RNA processing > organelle machinery > RNA modification > C-to-U RNA editing > PPR-type RNA editing factor activities

Genes assigned to this bin (2):
- Zosma03g01780
- Zosma04g02120
